# Lysine biosynthesis - Deinococcus gobiensis
KEGG pathway dgo00300
Organism: Deinococcus gobiensis (Prokaryotes > Bacteria > Deinococcota > Deinococcus)
Derived from the reference map by orthology, which does not show that the pathway is active here.
Class: Metabolism > Amino acid metabolism

[Lysine biosynthesis, mediated by LysW, 2-aminoadipate => lysine (module M00031, complete in this genome)]
(1) L-2-Aminoadipate => LysW-gamma-L-alpha-aminoadipate. L-2-Aminoadipate + alpha-Aminoadipate carrier protein LysW + ATP <=> LysW-gamma-L-alpha-aminoadipate + ADP + Orthophosphate (R09775, EC 6.3.2.43). Catalysed by [lysine-biosynthesis-protein LysW]---L-2-aminoadipate ligase: DGo_CA1538.
(2) LysW-gamma-L-alpha-aminoadipate => LysW-gamma-L-alpha-aminoadipyl 6-phosphate. LysW-gamma-L-alpha-aminoadipate + ATP <=> LysW-gamma-L-alpha-aminoadipyl 6-phosphate + ADP (R09776, EC 2.7.2.17). Catalysed by [amino group carrier protein]-L-2-aminoadipate/L-glutamate 6-kinase: DGo_CA1379.
(3) LysW-gamma-L-alpha-aminoadipyl 6-phosphate => LysW-gamma-L-alpha-aminoadipate 6-semialdehyde. LysW-gamma-L-alpha-aminoadipyl 6-phosphate + NADPH + H+ <=> LysW-gamma-L-alpha-aminoadipate 6-semialdehyde + NADP+ + Orthophosphate (R09777, EC 1.2.1.103). Catalysed by [amino group carrier protein]-6-phospho-L-2-aminoadipate/5-phospho-L-glutamate reductase: argC (DGo_CA1602).
(4) LysW-gamma-L-alpha-aminoadipate 6-semialdehyde => LysW-gamma-L-lysine. LysW-gamma-L-alpha-aminoadipate 6-semialdehyde + L-Glutamate <=> LysW-gamma-L-lysine + 2-Oxoglutarate (R09778, EC 2.6.1.118). Catalysed by [amino-group carrier protein]-gamma-(L-lysyl/L-ornithyl)-L-glutamate aminotransferase: DGo_CA1721.
(5) LysW-gamma-L-lysine => L-Lysine. LysW-gamma-L-lysine + H2O <=> L-Lysine + alpha-Aminoadipate carrier protein LysW (R09779, EC 3.5.1.130). Catalysed by [amino group carrier protein]-lysine/ornithine hydrolase: DGo_CA0925.

[Lysine biosynthesis, 2-oxoglutarate => 2-oxoadipate (module M00433, complete in this genome)]
(1) 2-Oxoglutarate + Acetyl-CoA => (R)-2-Hydroxybutane-1,2,4-tricarboxylate. Acetyl-CoA + H2O + 2-Oxoglutarate <=> (R)-2-Hydroxybutane-1,2,4-tricarboxylate + CoA (R00271, EC 2.3.3.14). Catalysed by homocitrate synthase: DGo_CA1416.
(2) (R)-2-Hydroxybutane-1,2,4-tricarboxylate <=> (Z)-But-1-ene-1,2,4-tricarboxylate. (R)-2-Hydroxybutane-1,2,4-tricarboxylate <=> (Z)-But-1-ene-1,2,4-tricarboxylate + H2O (R03444, EC 4.2.1.114). Catalysed by methanogen homoaconitase large subunit: DGo_CA1306; methanogen homoaconitase small subunit: DGo_CA1308.
(3) (Z)-But-1-ene-1,2,4-tricarboxylate <=> Homoisocitrate. Homoisocitrate <=> (Z)-But-1-ene-1,2,4-tricarboxylate + H2O (R04371, EC 4.2.1.114). Catalysed by methanogen homoaconitase large subunit: DGo_CA1306; methanogen homoaconitase small subunit: DGo_CA1308.
  Alternative to steps 2-3: (R)-2-Hydroxybutane-1,2,4-tricarboxylate <=> Homoisocitrate (R09720, EC 4.2.1.114). Catalysed by methanogen homoaconitase large subunit: DGo_CA1306; methanogen homoaconitase small subunit: DGo_CA1308.
(4) Homoisocitrate <=> 2-Oxoadipate. Homoisocitrate + NAD+ <=> 2-Oxoadipate + CO2 + NADH + H+ (R01934, EC 1.1.1.87). Catalysed by homoisocitrate dehydrogenase: DGo_CA1124.

[Further reactions]
  2-Oxoadipate <=> L-2-Aminoadipate. L-2-Aminoadipate + 2-Oxoglutarate <=> 2-Oxoadipate + L-Glutamate (R01939, EC 2.6.1.39). Catalysed by 2-aminoadipate transaminase: DGo_CA0430.
  L-Aspartate => 4-Phospho-L-aspartate. ATP + L-Aspartate <=> ADP + 4-Phospho-L-aspartate (R00480, EC 2.7.2.4). Catalysed by aspartate kinase: lysC (DGo_CA1572).
  4-Phospho-L-aspartate => L-Aspartate 4-semialdehyde. L-Aspartate 4-semialdehyde + Orthophosphate + NADP+ <=> 4-Phospho-L-aspartate + NADPH + H+ (R02291, EC 1.2.1.11). Catalysed by aspartate-semialdehyde dehydrogenase: DGo_CA0823.
  meso-2,6-Diaminoheptanedioate => L-Lysine. meso-2,6-Diaminoheptanedioate <=> L-Lysine + CO2 (R00451, EC 4.1.1.20). Catalysed by diaminopimelate decarboxylase: lysA (DGo_CA1313).
  N-Succinyl-2-L-amino-6-oxoheptanedioate <=> N-Succinyl-LL-2,6-diaminoheptanedioate. N-Succinyl-LL-2,6-diaminoheptanedioate + 2-Oxoglutarate <=> N-Succinyl-2-L-amino-6-oxoheptanedioate + L-Glutamate (R04475, EC 2.6.1.17). Catalysed by N-succinyldiaminopimelate aminotransferase: DGo_CA0385.
  meso-2,6-Diaminoheptanedioate => UDP-N-acetylmuramoyl-L-alanyl-gamma-D-glutamyl-meso-2,6-diaminopimelate. ATP + UDP-N-acetylmuramoyl-L-alanyl-D-glutamate + meso-2,6-Diaminoheptanedioate <=> ADP + Orthophosphate + UDP-N-acetylmuramoyl-L-alanyl-gamma-D-glutamyl-meso-2,6-diaminopimelate (R02788, EC 6.3.2.13). Catalysed by UDP-N-acetylmuramoyl-L-alanyl-D-glutamate--2,6-diaminopimelate ligase: murE (DGo_CA0179).
  UDP-N-acetylmuramoyl-L-alanyl-gamma-D-glutamyl-meso-2,6-diaminopimelate => UDP-N-acetylmuramoyl-L-alanyl-D-glutamyl-6-carboxy-L-lysyl-D-alanyl-D-alanine. ATP + UDP-N-acetylmuramoyl-L-alanyl-gamma-D-glutamyl-meso-2,6-diaminopimelate + D-Alanyl-D-alanine <=> ADP + Orthophosphate + UDP-N-acetylmuramoyl-L-alanyl-D-glutamyl-6-carboxy-L-lysyl-D-alanyl-D-alanine (R04617, EC 6.3.2.10). Catalysed by UDP-N-acetylmuramoyl-tripeptide--D-alanyl-D-alanine ligase: DGo_CA2256.
  L-Homoserine <=> L-Aspartate 4-semialdehyde. L-Homoserine + NAD+ <=> L-Aspartate 4-semialdehyde + NADH + H+ (R01773, EC 1.1.1.3). Catalysed by homoserine dehydrogenase: DGo_CA1091.
  L-Homoserine <=> L-Aspartate 4-semialdehyde. L-Homoserine + NADP+ <=> L-Aspartate 4-semialdehyde + NADPH + H+ (R01775, EC 1.1.1.3). Catalysed by homoserine dehydrogenase: DGo_CA1091.

[Other genes on the map]
  DGo_CA1537: Lysine biosynthesis protein LysW [K05826]

[Modules complete in this genome]
  Lysine biosynthesis, mediated by LysW, 2-aminoadipate => lysine (M00031)
  Lysine biosynthesis, 2-oxoglutarate => 2-oxoadipate (M00433)
